# C5-Branched dibasic acid metabolism - Mycolicibacterium farcinogenes
KEGG pathway mfg00660
Organism: Mycolicibacterium farcinogenes (Prokaryotes > Bacteria > Actinomycetota > Mycolicibacterium)
Genes are placed on KEGG's reference pathway by orthology. The organism may not use every step.
Class: Metabolism > Carbohydrate metabolism

Isoleucine biosynthesis, pyruvate => 2-oxobutanoate (module M00535, partly present):
1. Pyruvate => (R)-2-Methylmalate. Reaction R07399. No gene is listed for this step.
2. (R)-2-Methylmalate <=> 2-Methylmaleate. (R)-2-Methylmalate <=> 2-Methylmaleate + H2O (R03896, EC 4.2.1.35). Catalysed by 3-isopropylmalate/(R)-2-methylmalate dehydratase large subunit: leuC (K6L26_20850), K6L26_29355; 3-isopropylmalate/(R)-2-methylmalate dehydratase small subunit: leuD (K6L26_20845), K6L26_29360.
3. 2-Methylmaleate <=> D-erythro-3-Methylmalate. 2-Methylmaleate + H2O <=> D-erythro-3-Methylmalate (R03898, EC 4.2.1.35). Catalysed by 3-isopropylmalate/(R)-2-methylmalate dehydratase large subunit: leuC, K6L26_29355; 3-isopropylmalate/(R)-2-methylmalate dehydratase small subunit: leuD, K6L26_29360.
4. D-erythro-3-Methylmalate <=> 2-Oxobutanoate. 2-Oxobutanoate + CO2 + NADH + H+ <=> D-erythro-3-Methylmalate + NAD+ (R00994, EC 1.1.1.85). Catalysed by 3-isopropylmalate dehydrogenase: K6L26_16945, K6L26_20900.

Further reactions:
  Pyruvate => (S)-2-Acetolactate. (S)-2-Acetolactate + CO2 <=> 2 Pyruvate (R00226, EC 2.2.1.6). Catalysed by acetolactate synthase I/II/III large subunit: K6L26_13005, K6L26_20935, K6L26_25210; acetolactate synthase I/III small subunit: ilvN (K6L26_20930).
  Itaconate <=> Itaconyl-CoA. ATP + Itaconate + CoA <=> ADP + Orthophosphate + Itaconyl-CoA (R02404, EC 6.2.1.5). Catalysed by succinyl-CoA synthetase alpha subunit: sucD (K6L26_07665); succinyl-CoA synthetase beta subunit: sucC (K6L26_07660).
  Itaconyl-CoA <=> Itaconate. Succinyl-CoA + Itaconate <=> Succinate + Itaconyl-CoA (R02407, EC 2.8.3.-). Catalysed by itaconate CoA-transferase: K6L26_11025.
  (S)-2-Methylmalate <=> (3S)-Citramalyl-CoA. Succinyl-CoA + (S)-2-Methylmalate <=> Succinate + (3S)-Citramalyl-CoA (R03154, EC 2.8.3.22). Catalysed by itaconate CoA-transferase: K6L26_11025.
